Organism: Moraxella caviae. Proteins placed by automatic annotation (unreviewed entries).

Sub-pathway: pyridoxal 5'-phosphate from pyridoxine 5'-phosphate
Step 1 of 1: pyridoxal 5'-phosphate synthase (EC 1.4.3.5). Genes: pdxH (B0181_02720, A0A1T0A7E7)
  pyridoxine 5'-phosphate + O2 = pyridoxal 5'-phosphate + H2O2 [RHEA:15149]
  pyridoxamine 5'-phosphate + O2 + H2O = pyridoxal 5'-phosphate + H2O2 + NH4(+) [RHEA:15817]

Pathway: pyridoxal 5'-phosphate salvage (cofactor metabolism) in Moraxella caviae.
